Chorismate biosynthesis in Triticum urartu

Class: Metabolic intermediate biosynthesis. Proteins placed by automatic annotation (unreviewed entries).

Sub-pathway: chorismate from D-erythrose 4-phosphate and phosphoenolpyruvate
Step 5 of 7: shikimate kinase (EC 2.7.1.71). Genes: LOC125523163 (M8AA84)
  shikimate + ATP = 3-phosphoshikimate + ADP + H(+) [RHEA:13121]
